Inositol phosphate metabolism - Alloalcanivorax venustensis
KEGG pathway avj00562
Organism: Alloalcanivorax venustensis (Prokaryotes > Bacteria > other Gammaproteobacteria > Alloalcanivorax)
The steps and any description are KEGG's general ones. This genome's genes are matched to them by orthology.
Only part of this genome's gene assignments is listed here.
Class: Metabolism > Carbohydrate metabolism

## Reactions
- 1D-myo-Inositol 3-phosphate => myo-Inositol. 1D-myo-Inositol 3-phosphate + H2O <=> myo-Inositol + Orthophosphate (R01187, EC 3.1.3.25). Catalysed by myo-inositol-1(or 4)-monophosphatase: suhB (ACMG4O_15175).
- Inositol 1-phosphate => myo-Inositol. Inositol 1-phosphate + H2O <=> myo-Inositol + Orthophosphate (R01185, EC 3.1.3.25). Catalysed by myo-inositol-1(or 4)-monophosphatase: suhB.
- myo-Inositol 4-phosphate => myo-Inositol. myo-Inositol 4-phosphate + H2O <=> myo-Inositol + Orthophosphate (R01186, EC 3.1.3.25). Catalysed by myo-inositol-1(or 4)-monophosphatase: suhB.
